MapMan bin: Cell cycle organisation > mitosis and meiosis > meiotic recombination > meiotic crossover > class II interference-insensitive crossover pathway > MUS81-independent pathway > endonuclease (FAN1)
Species: Punica granatum
Database: MapMan bin assignment (PLAZA 5.0)
Identifier: 13.3.5.5.2.2.1
Parent bin: Cell cycle organisation > mitosis and meiosis > meiotic recombination > meiotic crossover > class II interference-insensitive crossover pathway > MUS81-independent pathway

Genes assigned to this bin (1):
- PGR142G4233
